L-proline degradation into L-glutamate in Flavobacterium chilense

Class: Amino-acid degradation. Proteins placed by automatic annotation (unreviewed entries).

Sub-pathway: L-glutamate from L-proline
Step 2 of 2: L-glutamate gamma-semialdehyde dehydrogenase (EC 1.2.1.88). Genes: SAMN05444484_106172 (A0A1M7J4W6)
  L-glutamate 5-semialdehyde + NAD(+) + H2O = L-glutamate + NADH + 2 H(+) [RHEA:30235]
